Taurine biosynthesis in Drosophila sechellia

Class: Organosulfur biosynthesis. Proteins placed by automatic annotation (unreviewed entries).

Sub-pathway: hypotaurine from L-cysteine
Step 1 of 2: cysteine dioxygenase (EC 1.13.11.20). Genes: Dsec\GM19895 (Dsec_GM19895, B4HNY6)
  L-cysteine + O2 = 3-sulfino-L-alanine + H(+) [RHEA:20441]
